Organism: Cucumis sativus
Source: MapMan bin assignment (MapMan store resource 536)

Genes assigned to this bin (1):
- csav3_2g035860

MapMan bin: Carbohydrate metabolism > starch metabolism > degradation > sugar translocation > maltose transporter (MEX)
Identifier: 3.2.3.4.1
Parent bin: Carbohydrate metabolism > starch metabolism > degradation > sugar translocation
